Phosphatidylserine biosynthesis in Strix occidentalis caurina

Class: Phospholipid metabolism. Proteins placed by automatic annotation (unreviewed entries).

Member: L-serine-phosphatidylethanolamine phosphatidyltransferase (EC 2.7.8.29). Genes: ENSSOCG00000014640.1 (A0A8D0KYS7)
  a 1,2-diacyl-sn-glycero-3-phosphoethanolamine + L-serine = a 1,2-diacyl-sn-glycero-3-phospho-L-serine + ethanolamine [RHEA:27606]
  1-octadecanoyl-2-(4Z,7Z,10Z,13Z,16Z,19Z-docosahexaenoyl)-sn-glycero-3-phosphoethanolamine + L-serine = 1-octadecanoyl-2-(4Z,7Z,10Z,13Z,16Z,19Z-docosahexaenoyl)-sn-glycero-3-phosphoserine + ethanolamine [RHEA:41492]
  1-(1Z-octadecenyl)-2-(5Z,8Z,11Z,14Z- eicosatetraenoyl)-sn-glycero-3-phosphoethanolamine + L-serine = 1-(1Z-octadecenyl)-2-(5Z,8Z,11Z,14Z-eicosatetraenoyl)-sn-glycero-3-phospho-L-serine + ethanolamine [RHEA:41604]
  1-hexadecanoyl-2-(9Z-octadecenoyl)-sn-glycero-3-phosphoethanolamine + L-serine = 1-hexadecanoyl-2-(9Z-octadecenoyl)-sn-glycero-3-phospho-L-serine + ethanolamine [RHEA:41484]
  1-(1Z-octadecenyl)-2-(4Z,7Z,10Z,13Z,16Z,19Z-docosahexaenoyl)-sn-glycero-3-phosphoethanolamine + L-serine = 1-(1Z-octadecenyl)-2-(4Z,7Z,10Z,13Z,16Z,19Z-docosahexaenoyl)-sn-glycero-3-phospho-L-serine + ethanolamine [RHEA:41496]
  1-(1Z-octadecenyl)-2-(9Z-octadecenoyl)-sn-glycero-3-phosphoethanolamine + L-serine = 1-(1Z-octadecenyl)-2-(9Z-octadecenoyl)-sn-glycero-3-phospho-L-serine + ethanolamine [RHEA:41600]
  1-octadecanoyl-2-(9Z-octadecenoyl)-sn-glycero-3-phosphoethanolamine + L-serine = 1-octadecanoyl-2-(9Z-octadecenoyl)-sn-glycero-3-phospho-L-serine + ethanolamine [RHEA:40795]
  1-octadecanoyl-2-(5Z,8Z,11Z,14Z)-eicosatetraenoyl-sn-glycero-3-phosphoethanolamine + L-serine = 1-octadecanoyl-2-(5Z,8Z,11Z,14Z)-eicosatetraenoyl-sn-glycero-3-phosphoserine + ethanolamine [RHEA:41500]
  1-hexadecanoyl-2-(4Z,7Z,10Z,13Z,16Z,19Z-docosahexaenoyl)-sn-glycero-3-phosphoethanolamine + L-serine = 1-hexadecanoyl-2-(4Z,7Z,10Z,13Z,16Z,19Z-docosahexaenoyl)-sn-glycero-3-phosphoserine + ethanolamine [RHEA:41488]
Member: L-serine-phosphatidylethanolamine phosphatidyltransferase (EC 2.7.8.29). Genes: ENSSOCG00000014640.1 (A0A8D0FSW2)
  a 1,2-diacyl-sn-glycero-3-phosphoethanolamine + L-serine = a 1,2-diacyl-sn-glycero-3-phospho-L-serine + ethanolamine [RHEA:27606]
  1-(1Z-octadecenyl)-2-(4Z,7Z,10Z,13Z,16Z,19Z-docosahexaenoyl)-sn-glycero-3-phosphoethanolamine + L-serine = 1-(1Z-octadecenyl)-2-(4Z,7Z,10Z,13Z,16Z,19Z-docosahexaenoyl)-sn-glycero-3-phospho-L-serine + ethanolamine [RHEA:41496]
  1-octadecanoyl-2-(9Z-octadecenoyl)-sn-glycero-3-phosphoethanolamine + L-serine = 1-octadecanoyl-2-(9Z-octadecenoyl)-sn-glycero-3-phospho-L-serine + ethanolamine [RHEA:40795]
  1-octadecanoyl-2-(5Z,8Z,11Z,14Z)-eicosatetraenoyl-sn-glycero-3-phosphoethanolamine + L-serine = 1-octadecanoyl-2-(5Z,8Z,11Z,14Z)-eicosatetraenoyl-sn-glycero-3-phosphoserine + ethanolamine [RHEA:41500]
  1-octadecanoyl-2-(4Z,7Z,10Z,13Z,16Z,19Z-docosahexaenoyl)-sn-glycero-3-phosphoethanolamine + L-serine = 1-octadecanoyl-2-(4Z,7Z,10Z,13Z,16Z,19Z-docosahexaenoyl)-sn-glycero-3-phosphoserine + ethanolamine [RHEA:41492]
  1-hexadecanoyl-2-(4Z,7Z,10Z,13Z,16Z,19Z-docosahexaenoyl)-sn-glycero-3-phosphoethanolamine + L-serine = 1-hexadecanoyl-2-(4Z,7Z,10Z,13Z,16Z,19Z-docosahexaenoyl)-sn-glycero-3-phosphoserine + ethanolamine [RHEA:41488]
  1-hexadecanoyl-2-(9Z-octadecenoyl)-sn-glycero-3-phosphoethanolamine + L-serine = 1-hexadecanoyl-2-(9Z-octadecenoyl)-sn-glycero-3-phospho-L-serine + ethanolamine [RHEA:41484]
  1-(1Z-octadecenyl)-2-(5Z,8Z,11Z,14Z- eicosatetraenoyl)-sn-glycero-3-phosphoethanolamine + L-serine = 1-(1Z-octadecenyl)-2-(5Z,8Z,11Z,14Z-eicosatetraenoyl)-sn-glycero-3-phospho-L-serine + ethanolamine [RHEA:41604]
  1-(1Z-octadecenyl)-2-(9Z-octadecenoyl)-sn-glycero-3-phosphoethanolamine + L-serine = 1-(1Z-octadecenyl)-2-(9Z-octadecenoyl)-sn-glycero-3-phospho-L-serine + ethanolamine [RHEA:41600]
Member: L-serine-phosphatidylethanolamine phosphatidyltransferase (EC 2.7.8.29). Genes: ENSSOCG00000004825.1 (A0A8D0EVA0)
  a 1,2-diacyl-sn-glycero-3-phosphoethanolamine + L-serine = a 1,2-diacyl-sn-glycero-3-phospho-L-serine + ethanolamine [RHEA:27606]
  a 1,2-diacyl-sn-glycero-3-phosphocholine + L-serine = a 1,2-diacyl-sn-glycero-3-phospho-L-serine + choline [RHEA:45088]
